Glycogen biosynthesis in Lebetimonas natsushimae

Class: Glycan biosynthesis. Proteins placed by automatic annotation (unreviewed entries).

Member: starch synthase (EC 2.4.1.21). Genes: glgA (LNAT_P0755, A0A292YDJ7)
  [(1->4)-alpha-D-glucosyl](n) + ADP-alpha-D-glucose = [(1->4)-alpha-D-glucosyl](n+1) + ADP + H(+) [RHEA:18189]
Other members. Genes: glgB (LNAT_P0756, A0A292YE19)
